Organism: Flavihumibacter petaseus NBRC 106054. Proteins placed by automatic annotation (unreviewed entries).

Member: acyl phosphate:glycerol-3-phosphate acyltransferase (EC 2.3.1.275). Genes: plsY (FPE01S_02_09980, A0A0E9N1J8)
  an acyl phosphate + sn-glycerol 3-phosphate = a 1-acyl-sn-glycero-3-phosphate + phosphate [RHEA:34075]
Member: phosphate acyltransferase (EC 2.3.1.274). Genes: plsX (FPE01S_03_06390, A0A0E9N4K4)
  a fatty acyl-[ACP] + phosphate = an acyl phosphate + holo-[ACP] [RHEA:42292]

Pathway: phospholipid metabolism (lipid metabolism) in Flavihumibacter petaseus NBRC 106054.
